AGORA2 Clostridium tyrobutyricum UC7086: Methionine and cysteine metabolism
Organism: Clostridium tyrobutyricum UC7086
24 reactions and 45 genes.

1. homoserine O-succinyltransferase, EC 2.3.1.46
   L-homoserine + Succinyl-CoA → CoA + O-Succinyl-L-homoserine  (cytosol)
   Genes: 1212547.3.1071.peg or 1212547.3.2409.peg

2. O-succinylhomoserine lyase (H2S), irreversible, EC 4.2.99.9
   Hydrogen sulfide + O-Succinyl-L-homoserine → H+ + L-homocysteine + Succinate  (cytosol)
   Genes: B380_RS0115385 or B380_RS0110320 or B380_RS0104765

3. O-Acetyl-L-homoserine acetate-lyase, EC 2.5.1.49
   O-Acetyl-L-homoserine + Reduced thioredoxin + thiosulfate(2-) ⇌ Acetate + H+ + L-homocysteine + Sulfite + Oxidized thioredoxin  (cytosol)
   Genes: B380_RS0115385 or B380_RS0104765 or B380_RS0110320

4. cysteine synthase (Thiosulfate), EC 2.5.1.47
   O-Acetyl-L-serine + Reduced thioredoxin + thiosulfate(2-) ⇌ Acetate + L-cysteine + H+ + Sulfite + Oxidized thioredoxin  (cytosol)
   Genes: WP_017751348.1 or B380_RS0114175

5. Cysteine Desulfhydrase, EC 4.4.1.1
   L-cysteine + H2O → Hydrogen sulfide + Ammonium + Pyruvate  (cytosol)
   Genes: (B380_RS0104830 or CTK_RS06790 [WP_017752213.1]) or WP_017751349.1

6. O-acetylhomoserine (thiol)-lyase, EC 2.5.1.49
   O-Acetyl-L-homoserine + Hydrogen sulfide → Acetate + H+ + L-homocysteine  (cytosol)
   Genes: 1212547.3.1500.peg or 1212547.3.2005.peg or 1212547.3.2008.peg or 1212547.3.2990.peg or 1212547.3.935.peg or 1212547.3.951.peg

7. Cystathionine Beta-Synthase, EC 4.2.1.22
   L-homocysteine + L-serine → L-cystathionine + H2O  (cytosol)
   Genes: 1212547.3.2757_5.peg or 1212547.3.947_8.peg

8. Cystathionine G-Lyase, EC 4.4.1.1
   L-cystathionine + H2O → 2-Oxobutanoate + L-cysteine + Ammonium  (cytosol)
   Genes: CTK_RS06790 [WP_017752213.1] or B380_RS0104830

9. Methionine Synthase, EC 2.1.1.13
   5-Methyltetrahydrofolate + L-homocysteine → H+ + L-methionine + 5,6,7,8-Tetrahydrofolate  (cytosol)
   Genes: 1212547.3.1073.peg

10. Methionine Adenosyltransferase, EC 2.5.1.6
   ATP + H2O + L-methionine → S-Adenosyl-L-methionine + phosphate + Diphosphate  (cytosol)
   Genes: B380_RS0105560 or B380_RS0100290

11. Methyltransferase, EC 2.1.1.-
   5 Methyltetrahydropteroyltri L glutamate + S-Adenosyl-L-homocysteine + H+ ⇌ S-Adenosyl-L-methionine + Tetrahydropteroyltri L glutamate  (cytosol)
   Genes: CTK_RS06785 [WP_017752212.1] or B380_RS0103785 or WP_017751148.1

12. S-Adenosyl-L-methionine DNA cytosine-5--methyltransferase
   S-Adenosyl-L-methionine + DNA cytosine → S-Adenosyl-L-homocysteine + DNA 5-methylcytosine + H+  (cytosol)
   Genes: B380_RS0104835

13. S-adenosylhomocysteine nucleosidase reversible, EC 3.2.2.9
   S-Adenosyl-L-homocysteine + H2O ⇌ Adenine + S-Ribosyl-L-homocysteine  (cytosol)
   Genes: (B380_RS0101960 or B380_RS0103215) and (B380_RS0101960 or B380_RS0103215)

14. S-ribosylhomocysteine cleavage enzyme, EC 4.4.1.21
   S-Ribosyl-L-homocysteine → 4,5-dihydroxy-2,3-pentanedione + L-homocysteine  (cytosol)
   Genes: B380_RS0107280

15. 5 methyltetrahydropteroyltriglutamate homocysteine S methyltransferase, EC 2.1.1.14
   5 Methyltetrahydropteroyltri L glutamate + L-homocysteine → L-methionine + Tetrahydropteroyltri L glutamate  (cytosol)
   Genes: 1212547.3.1823_20.peg or 1212547.3.1824_20.peg or 1212547.3.747_18.peg

16. L-methionine-S-oxide reductase, reversible, EC 1.8.4.13, 1.8.4.14
   L-Methionine Sulfoxide + Reduced thioredoxin ⇌ H2O + L-methionine + Oxidized thioredoxin  (cytosol)
   Genes: B380_RS0110205

17. S-adenosyl-L-methionine:S-adenosyl-L-methionine 3-amino-3-carboxypropyltransferase
   3 S-Adenosyl-L-methionine ⇌ 3 5-Methylthioadenosine + 4 H+ + Nicotianamine  (cytosol)
   Genes: WP_017751348.1 or B380_RS0114175

18. cysteine synthase, EC 2.5.1.47
   O-Acetyl-L-serine + Hydrogen sulfide → Acetate + L-cysteine + H+  (cytosol)
   Genes: 1212547.3.2757_5.peg or 1212547.3.947_8.peg

19. 3-sulfolactate bisulfite-lyase
   3-Sulfolactate ⇌ H+ + Pyruvate + Sulfite  (cytosol)
   Genes: WP_017750474.1 or CTK_RS09830 [WP_017750845.1] or B380_RS0102235

20. 3-Mercaptopyruvate:Cyanide Sulfurtransferase, EC 2.8.1.2
   3-mercaptopyruvate + Sulfite → Pyruvate + thiosulfate(2-)  (cytosol)
   Genes: B380_RS0111375

21. 3-Mercaptolactate:NAD+ Oxidoreductase, EC 1.1.1.27
   3-Mercaptolactate + NAD+ ⇌ H+ + 3-mercaptopyruvate + NADH  (cytosol)
   Genes: WP_017750455.1 or B380_RS0102810 or CTK_RS05715 [WP_017750958.1] or B380_RS0100270

22. 3-Mercaptopyruvate Sulfurtransferase, EC 2.8.1.2
   hydrogen cyanide + 3-mercaptopyruvate → H+ + Pyruvate + thiocyanate  (cytosol)
   Genes: B380_RS0111375

23. Serine acetyltransferase (EC 2.3.1.30)
   Acetyl-CoA + L-serine → O-Acetyl-L-serine + CoA  (cytosol)
   Genes: 1212547.3.2536_4.peg or 1212547.3.2758_1.peg or 1212547.3.776_3.peg

24. L-Serine Ammonia-Lyase Ec:4.3.1.17
   L-serine → Ammonium + Pyruvate  (cytosol)
   Genes: B380_RS0114095 and B380_RS0114090

Genes: CTK_RS06785, B380_RS0103785, WP_017751148.1, B380_RS0101960, B380_RS0103215, 1212547.3.1500.peg, 1212547.3.2005.peg, 1212547.3.2008.peg, 1212547.3.2990.peg, 1212547.3.935.peg, 1212547.3.951.peg, B380_RS0115385, B380_RS0104765, B380_RS0110320, B380_RS0104835, WP_017751348.1, B380_RS0114175, B380_RS0104830, CTK_RS06790, WP_017751349.1, 1212547.3.2757_5.peg, 1212547.3.947_8.peg, B380_RS0111375, 1212547.3.1071.peg, 1212547.3.2409.peg, WP_017750455.1, B380_RS0102810, CTK_RS05715, B380_RS0100270, B380_RS0105560, B380_RS0100290, 1212547.3.1073.peg, B380_RS0110205, 1212547.3.1823_20.peg, 1212547.3.1824_20.peg, 1212547.3.747_18.peg, B380_RS0107280, 1212547.3.2536_4.peg, 1212547.3.2758_1.peg, 1212547.3.776_3.peg, WP_017750474.1, CTK_RS09830, B380_RS0102235, B380_RS0114095, B380_RS0114090